Tenm3
Organism: Rattus norvegicus (translated from human by orthology)
Evidence: text mining, prediction, high-throughput screens or automatic expansion of pathway diagrams; not curated as such by hand
Identifier: A0A8I6ABL2

Text-mined or predicted regulation:
Transcription factors without a cited paper, each regulates transcription of Tenm3: A0A8I5ZMQ8, A6KC47, Egr1, Esr1, Fos, Foxa1, Gata2, Gata3, Prdm14, Tal1, Tfap2c, Tp53 [PAZAR, DoRothEA confidence D]; A0A8I5ZMT2 [ARACNe-GTEx, ReMap, DoRothEA confidence C]; A0A8I6ADX8, A6ILF7, A6IUK8, A6JDG0, Gata6, Nfkb2, Otx2, Pdx1, Pou4f2, Relb, Smad4, Twist1 [ReMap, DoRothEA confidence D]; A6IHU9 [ARACNe-GTEx, PAZAR, ReMap, DoRothEA confidence B]; Mitf [ARACNe-GTEx, PAZAR, DoRothEA confidence D]